Hexose metabolism in Atta colombica

Class: Carbohydrate metabolism. Proteins placed by automatic annotation (unreviewed entries).

Member: aldose 1-epimerase (EC 5.1.3.3). Genes: ALC53_11873 (A0A195B0P1), ALC53_11815 (A0A195B0S5)
  alpha-D-glucose = beta-D-glucose [RHEA:10264]
  alpha-D-galactose = beta-D-galactose [RHEA:28675]
Member: hexokinase (EC 2.7.1.1); glucokinase (EC 2.7.1.2). Genes: ALC53_11404 (A0A195B1Y3)
  D-glucose + ATP = D-glucose 6-phosphate + ADP + H(+) [RHEA:17825]
  a D-hexose + ATP = a D-hexose 6-phosphate + ADP + H(+) [RHEA:22740]
  D-fructose + ATP = D-fructose 6-phosphate + ADP + H(+) [RHEA:16125]
Member: hexokinase (EC 2.7.1.1); glucokinase (EC 2.7.1.2). Genes: ALC53_03508 (A0A195BPE1)
  D-glucose + ATP = D-glucose 6-phosphate + ADP + H(+) [RHEA:17825]
  a D-hexose + ATP = a D-hexose 6-phosphate + ADP + H(+) [RHEA:22740]
  D-fructose + ATP = D-fructose 6-phosphate + ADP + H(+) [RHEA:16125]
  D-mannose + ATP = D-mannose 6-phosphate + ADP + H(+) [RHEA:11028]
